# Trim34
Organism: Rattus norvegicus (translated from human by orthology)
Evidence: text mining, prediction, high-throughput screens or automatic expansion of pathway diagrams; not curated as such by hand
Identifier: D3ZA88

Text-mined or predicted regulation:
Transcription factors without a cited paper, each regulates transcription of Trim34: F7EYG9 [ENCODE-proximal, HOCOMOCO, ReMap, DoRothEA confidence C]; Foxa1, Gata2, Gata3, Tfap2c [PAZAR, DoRothEA confidence D]; Spi1 [ENCODE-proximal]